Organism: Rhinoptilus africanus. Proteins placed by automatic annotation (unreviewed entries).

Sub-pathway: nicotinamide D-ribonucleotide from 5-phospho-alpha-D-ribose 1-diphosphate and nicotinamide
Step 1 of 1: nicotinamide phosphoribosyltransferase (EC 2.4.2.12). Genes: Nampt (RHIAFR_R10619, A0A7L1J0E7)
  beta-nicotinamide D-ribonucleotide + diphosphate = 5-phospho-alpha-D-ribose 1-diphosphate + nicotinamide + H(+) [RHEA:16149]

Sub-pathway: nicotinate D-ribonucleotide from nicotinate
Step 1 of 1: nicotinate phosphoribosyltransferase (EC 6.3.4.21). Genes: Naprt (RHIAFR_R14986, A0A7L1IKD1)
  5-phospho-alpha-D-ribose 1-diphosphate + nicotinate + ATP + H2O = nicotinate beta-D-ribonucleotide + ADP + phosphate + diphosphate [RHEA:36163]

Sub-pathway: deamido-NAD(+) from nicotinate D-ribonucleotide
Step 1 of 1: nicotinate-nucleotide adenylyltransferase (EC 2.7.7.18); nicotinamide-nucleotide adenylyltransferase (EC 2.7.7.1). Genes: Nmnat1 (RHIAFR_R04543, A0A7L1IM68), Nmnat3 (RHIAFR_R08796, A0A7L1IMA4)
  nicotinate beta-D-ribonucleotide + ATP + H(+) = deamido-NAD(+) + diphosphate [RHEA:22860]
  beta-nicotinamide D-ribonucleotide + ATP + H(+) = diphosphate + NAD(+) [RHEA:21360]

Not placed at a step:
Other members. Genes: Nadsyn1 (RHIAFR_R06650, A0A7L1IUR1)

Pathway: NAD(+) biosynthesis (cofactor biosynthesis) in Rhinoptilus africanus.
